Sphingolipid metabolism in Penicillium vulpinum

Class: Lipid metabolism. Proteins placed by automatic annotation (unreviewed entries).

Other members. Genes: PENVUL_c044G01305 (A0A1V6RHB8), PENVUL_c006G01294 (A0A1V6S707), PENVUL_c004G07039 (A0A1V6S970)
